16bestgem Undaria pinnatifida: reactive oxygen species degradation
Organism: Undaria pinnatifida
4 reactions and 36 genes.

reaction | equation | compartment | EC | gene rule | PMID
hydrogen-peroxide:hydrogen-peroxide oxidoreductase | 2 hydrogen peroxide → 2 H2O + dioxygen | cytosol | - | (UNPIN0113CG0160 and UNPIN0612CG0060) or (UNPIN0051CG0310) or (UNPIN0113CG0160) or (UNPIN0626CG0010) or (UNPIN0612CG0060) or (UNPIN0366CG0010 and UNPIN0066CG0210) | -
Glutathione:hydrogen-peroxide oxidoreductase | 2 glutathione + hydrogen peroxide → glutathione disulfide + 2 H2O | cytosol | - | (UNPIN0071CG0200) or (UNPIN0455CG0130) or (UNPIN2712CG0020 and UNPIN0023CG0130) or (UNPIN0069CG0060 and UNPIN0069CG0070) or (UNPIN0069CG0060) or (UNPIN0011CG0380) or (UNPIN0071CG0190 and UNPIN0071CG0200) or (UNPIN0312CG0060) or (UNPIN0312CG0060 and UNPIN2712CG0020 and UNPIN0023CG0130) or (UNPIN0014CG0270) or (UNPIN0068CG0420) or (UNPIN0318CG0180) or (UNPIN0333CG0040 and UNPIN0333CG0090 and UNPIN1399CG0020) or (UNPIN0052CG0360) or (UNPIN0922CG0020) or (UNPIN0131CG0260) or (UNPIN0128CG0230) or (UNPIN0061CG0060) or (UNPIN1833CG0010) | -
Fenton reaction | hydrogen peroxide + Fe2+ → hydroxyl radical + OH- + Fe3+ | cytosol | - | - | -
Superoxide:superoxide oxidoreductase | 2 superoxide + 2 H+ → hydrogen peroxide + dioxygen | cytosol | - | (UNPIN0035CG0160) or (UNPIN0024CG0370 and UNPIN0024CG0430 and UNPIN0001CG1490 and UNPIN0024CG0450) or (UNPIN0194CG0230) or (UNPIN0262CG0090) or (UNPIN0263CG0190) or (UNPIN0024CG0430 and UNPIN0024CG0450) or (UNPIN0024CG0370) or (UNPIN0001CG1490) or (UNPIN0009CG0770) or (UNPIN0024CG0370 and UNPIN0024CG0430 and UNPIN0024CG0450) | -

Genes: UNPIN0113CG0160, UNPIN0612CG0060, UNPIN0051CG0310, UNPIN0626CG0010, UNPIN0366CG0010, UNPIN0066CG0210, UNPIN0071CG0200, UNPIN0455CG0130, UNPIN2712CG0020, UNPIN0023CG0130, UNPIN0069CG0060, UNPIN0069CG0070, UNPIN0011CG0380, UNPIN0071CG0190, UNPIN0312CG0060, UNPIN0014CG0270, UNPIN0068CG0420, UNPIN0318CG0180, UNPIN0333CG0040, UNPIN0333CG0090, UNPIN1399CG0020, UNPIN0052CG0360, UNPIN0922CG0020, UNPIN0131CG0260, UNPIN0128CG0230, UNPIN0061CG0060, UNPIN1833CG0010, UNPIN0035CG0160, UNPIN0024CG0370, UNPIN0024CG0430, UNPIN0001CG1490, UNPIN0024CG0450, UNPIN0194CG0230, UNPIN0262CG0090, UNPIN0263CG0190, UNPIN0009CG0770